Nicotine addiction - Eulemur rufifrons (Bennett's brown lemur)
KEGG pathway eruf05033
Organism: Eulemur rufifrons (Bennett's brown lemur) (Eukaryotes > Animals > Mammals > Primates)
Projected from a reference pathway through KEGG orthologs, so not all of it need apply to this organism.
Only part of this genome's gene assignments is listed here.
Class: Human Diseases > Substance dependence

Nicotine is one of the main psychoactive ingredients in tobacco that contributes to the harmful tobacco smoking habit. A common feature of addictive drugs, including nicotine, is that they increase dopamine (DA) release in the nucleus accumbens (NAc). The principal dopaminergic projections to NAc arise from neurons in the ventral tegmental area (VTA). In the VTA, alpha6- and alpha4beta2-containing nAChRs (alpha6*-AChRs and alpha4beta2*-AChRs, respectively) are located on GABAergic terminals and provide inhibitory inputs onto DAergic neuons, while alpha7*-nAChRs are located on glutamatergic terminals and activation of these receptors enhances glutamate release and increases excitability of DAergic neurons. Nicotine acts as an agonist to activate and desensitize these nicotinic acetylcholine receptors (nAChRs). After a short exposure to nicotine, alpha6*- and alpha4beta2*- nAChRs on GABAergic afferents are desensitized, decreasing GABA release and decreasing local inhibition of DA neurons. But the alpha7*-nAChRs on glutamatergic afferents remain active and enhance glutamate excitation of the DA neurons, leading to increased DA release in the NAc -and so facilitate the reinforcing effects of nicotine.

[Interactions and regulation (reference wiring, genes placed by orthology)]
- Acetylcholine activates CHRNA6.
- Nicotine binds CHRNA6.
- 4-Aminobutanoate activates GABRA2 group (GABRA2, GABRA4, GABRA3, GABRA5, GABRA1, GABRA6, GABRB1, GABRB3, GABRB2, GABRG1, GABRG3, GABRG2, GABRD, GABRE, GABRP, GABRR3, GABRR1, GABRR2).
- Acetylcholine activates CHRNA4/CHRNB2.
- Nicotine binds CHRNA4/CHRNB2.
- Acetylcholine activates 138381522 [CHRNA7].
- Nicotine activates 138381522 [CHRNA7].
- L-Glutamate activates GRIN1 group (GRIN1, GRIN2A, GRIN2D, GRIN3A, GRIN3B) and GRIA1 group (GRIA1, GRIA2, GRIA3, GRIA4).

[Genes]
- CACNA1A (138400129): voltage-dependent calcium channel P/Q type alpha-1A [K04344]
- CHRNA4 (138400887): nicotinic acetylcholine receptor alpha-4 [K04806]
- CHRNA6 (138393677): nicotinic acetylcholine receptor alpha-6 [K04808]
- 138381522: nicotinic acetylcholine receptor alpha-7 [K04809]
- CHRNB2 (138389946): nicotinic acetylcholine receptor beta-2 [K04813]
- CACNA1B (138388602): voltage-dependent calcium channel N type alpha-1B [K04849]
- GABRA2 (138374455): gamma-aminobutyric acid receptor subunit alpha [K05175]
- GABRA4 (138374479): gamma-aminobutyric acid receptor subunit alpha [K05175]
- GABRA3 (138377998): gamma-aminobutyric acid receptor subunit alpha [K05175]
- GABRA5 (138381534): gamma-aminobutyric acid receptor subunit alpha [K05175]
- GABRA1 (138393151): gamma-aminobutyric acid receptor subunit alpha [K05175]
- GABRA6 (138393152): gamma-aminobutyric acid receptor subunit alpha [K05175]
- GABRB1 (138374468): gamma-aminobutyric acid receptor subunit beta [K05181]
- GABRB3 (138381533): gamma-aminobutyric acid receptor subunit beta [K05181]
- GABRB2 (138393153): gamma-aminobutyric acid receptor subunit beta [K05181]
- GABRD (138379599): gamma-aminobutyric acid receptor subunit delta [K05184]
- GABRE (138377879): gamma-aminobutyric acid receptor subunit epsilon [K05185]
- GABRG1 (138374485): gamma-aminobutyric acid receptor subunit gamma [K05186]
- GABRG3 (138381963): gamma-aminobutyric acid receptor subunit gamma [K05186]
- GABRG2 (138393150): gamma-aminobutyric acid receptor subunit gamma [K05186]
- GABRP (138393136): gamma-aminobutyric acid receptor subunit pi [K05189]
- GABRR3 (138386196): gamma-aminobutyric acid receptor subunit rho [K05190]
- GABRR1 (138395429): gamma-aminobutyric acid receptor subunit rho [K05190]
- GABRR2 (138395435): gamma-aminobutyric acid receptor subunit rho [K05190]
- GRIA1 (138393191): glutamate receptor 1 [K05197]
- GRIA2 (138399059): glutamate receptor 2 [K05198]
- GRIA3 (138379082): glutamate receptor 3 [K05199]
- GRIA4 (138383867): glutamate receptor 4 [K05200]
- GRIN1 (138387699): glutamate receptor ionotropic, NMDA 1 [K05208]
- GRIN2A (138394311): glutamate receptor ionotropic, NMDA 2A [K05209]
- GRIN2D (138374536): glutamate receptor ionotropic, NMDA 2D [K05212]
- GRIN3A (138388438): glutamate receptor ionotropic, NMDA 3A [K05213]
- GRIN3B (138373952): glutamate receptor ionotropic, NMDA 3B [K05214]
- SLC17A7 (138374684): MFS transporter, ACS family, solute carrier family 17 (sodium-dependent inorganic phosphate cotransporter), member 6/7/8 [K12302]
- SLC17A6 (138384297): MFS transporter, ACS family, solute carrier family 17 (sodium-dependent inorganic phosphate cotransporter), member 6/7/8 [K12302]
- SLC17A8 (138396823): MFS transporter, ACS family, solute carrier family 17 (sodium-dependent inorganic phosphate cotransporter), member 6/7/8 [K12302]
- SLC32A1 (138401032): solute carrier family 32 (vesicular inhibitory amino acid transporter) [K15015]
